# Inositol phosphate metabolism - Macaca nemestrina (pig-tailed macaque)
KEGG pathway mni00562
Organism: Macaca nemestrina (pig-tailed macaque) (Eukaryotes > Animals > Mammals > Primates)
The steps and any description are KEGG's general ones. This genome's genes are matched to them by orthology.
Class: Metabolism > Carbohydrate metabolism

Inositol phosphate metabolism, PI=> PIP2 => Ins(1,4,5)P3 => Ins(1,3,4,5)P4 (module M00130, complete in this genome)
(1) 1-Phosphatidyl-D-myo-inositol => 1-Phosphatidyl-1D-myo-inositol 4-phosphate. ATP + 1-Phosphatidyl-D-myo-inositol <=> ADP + 1-Phosphatidyl-1D-myo-inositol 4-phosphate (R03361, EC 2.7.1.67). Catalysed by phosphatidylinositol 4-kinase A: PI4KA (105480668); phosphatidylinositol 4-kinase type 2: PI4K2A (105478442), PI4K2B (105487833); phosphatidylinositol 4-kinase B: PI4KB (105497841).
(2) 1-Phosphatidyl-1D-myo-inositol 4-phosphate => 1-Phosphatidyl-D-myo-inositol 4,5-bisphosphate. ATP + 1-Phosphatidyl-1D-myo-inositol 4-phosphate <=> ADP + 1-Phosphatidyl-D-myo-inositol 4,5-bisphosphate (R03469, EC 2.7.1.68). Catalysed by 1-phosphatidylinositol-4-phosphate 5-kinase: PIP5K1C (105485468), PIP5K1B (105491781), PIP5K1A (105497845); phosphatidylinositol-4-phosphate 5-kinase-like protein 1: PIP5KL1 (105463965).
(3) 1-Phosphatidyl-D-myo-inositol 4,5-bisphosphate => D-myo-Inositol 1,4,5-trisphosphate. 1-Phosphatidyl-D-myo-inositol 4,5-bisphosphate + H2O <=> D-myo-Inositol 1,4,5-trisphosphate + 1,2-Diacyl-sn-glycerol (R03435, EC 3.1.4.11). Catalysed by phosphatidylinositol phospholipase C, gamma-1: PLCG1 (105496357); phosphatidylinositol phospholipase C, delta: PLCD3 (105469605), PLCD1 (105480192), PLCD4 (105481224); phosphatidylinositol phospholipase C, beta: PLCB3 (105469511), PLCB4 (105481530), PLCB1 (105481533), PLCB2 (105492354); phosphatidylinositol phospholipase C, gamma-2: PLCG2 (105491204); phosphatidylinositol phospholipase C, epsilon: PLCE1 (105480004); phosphatidylinositol phospholipase C, zeta: PLCZ1 (105481365); phosphatidylinositol phospholipase C, eta: PLCH1 (105488580), PLCH2 (105496699).
(4) D-myo-Inositol 1,4,5-trisphosphate => 1D-myo-Inositol 1,3,4,5-tetrakisphosphate. ATP + D-myo-Inositol 1,4,5-trisphosphate <=> ADP + 1D-myo-Inositol 1,3,4,5-tetrakisphosphate (R03433, EC 2.7.1.127). Catalysed by 1D-myo-inositol-triphosphate 3-kinase: ITPKB (105478632), ITPKA (105491958), ITPKC (105495333).

Inositol phosphate metabolism, Ins(1,3,4,5)P4 => Ins(1,3,4)P3 => myo-inositol (module M00131, complete in this genome)
(1) 1D-myo-Inositol 1,3,4,5-tetrakisphosphate => 1D-myo-Inositol 1,3,4-trisphosphate. 1D-myo-Inositol 1,3,4,5-tetrakisphosphate + H2O <=> 1D-myo-Inositol 1,3,4-trisphosphate + Orthophosphate (R03430, EC 3.1.3.56). Catalysed by inositol polyphosphate 5-phosphatase INPP5A: INPP5A (105471065); inositol polyphosphate 5-phosphatase INPP5J/K: INPP5K (105471610), INPP5J (105487212).
(2) 1D-myo-Inositol 1,3,4-trisphosphate => D-myo-Inositol 3,4-bisphosphate. 1D-myo-Inositol 1,3,4-trisphosphate + H2O <=> D-myo-Inositol 3,4-bisphosphate + Orthophosphate (R03427, EC 3.1.3.57). Catalysed by inositol polyphosphate 1-phosphatase: INPP1 (105468216).
(3) D-myo-Inositol 3,4-bisphosphate => 1D-myo-Inositol 3-phosphate. D-myo-Inositol 3,4-bisphosphate + H2O <=> 1D-myo-Inositol 3-phosphate + Orthophosphate (R04372, EC 3.1.3.66). Catalysed by inositol polyphosphate-4-phosphatase: INPP4A (105490067), INPP4B (105493295).
(4) 1D-myo-Inositol 3-phosphate => myo-Inositol. 1D-myo-Inositol 3-phosphate + H2O <=> myo-Inositol + Orthophosphate (R01187, EC 3.1.3.25). Catalysed by myo-inositol-1(or 4)-monophosphatase: IMPA2 (105478899), IMPA1 (105483522).

Inositol phosphate metabolism, Ins(1,3,4)P3 => phytate (module M00132, complete in this genome)
(1) 1D-myo-Inositol 1,3,4-trisphosphate => 1D-myo-Inositol 1,3,4,6-tetrakisphosphate. ATP + 1D-myo-Inositol 1,3,4-trisphosphate <=> ADP + 1D-myo-Inositol 1,3,4,6-tetrakisphosphate (R03429, EC 2.7.1.159). Catalysed by inositol-1,3,4-trisphosphate 5/6-kinase / inositol-tetrakisphosphate 1-kinase: ITPK1 (105467527).
(2) 1D-myo-Inositol 1,3,4,6-tetrakisphosphate => 1D-myo-Inositol 1,3,4,5,6-pentakisphosphate. ATP + 1D-myo-Inositol 1,3,4,6-tetrakisphosphate <=> ADP + 1D-myo-Inositol 1,3,4,5,6-pentakisphosphate (R03478, EC 2.7.1.140). Catalysed by inositol-polyphosphate multikinase: IPMK (105466231).
(3) 1D-myo-Inositol 1,3,4,5,6-pentakisphosphate => Phytic acid. Phytic acid + ADP <=> 1D-myo-Inositol 1,3,4,5,6-pentakisphosphate + ATP (R05202, EC 2.7.1.158). Catalysed by inositol-pentakisphosphate 2-kinase: IPPK (105498851).

Further reactions
1-Phosphatidyl-D-myo-inositol => Inositol 1-phosphate. 1-Phosphatidyl-D-myo-inositol + H2O <=> Inositol 1-phosphate + 1,2-Diacyl-sn-glycerol (R03332, EC 3.1.4.11). Catalysed by phosphatidylinositol phospholipase C, gamma-1: PLCG1; phosphatidylinositol phospholipase C, delta: PLCD3, PLCD1, PLCD4; phosphatidylinositol phospholipase C, beta: PLCB3, PLCB4, PLCB1, PLCB2; phosphatidylinositol phospholipase C, gamma-2: PLCG2; phosphatidylinositol phospholipase C, epsilon: PLCE1; phosphatidylinositol phospholipase C, zeta: PLCZ1; phosphatidylinositol phospholipase C, eta: PLCH1, PLCH2.
Inositol 1-phosphate => myo-Inositol. Inositol 1-phosphate + H2O <=> myo-Inositol + Orthophosphate (R01185, EC 3.1.3.25). Catalysed by myo-inositol-1(or 4)-monophosphatase: IMPA2, IMPA1.
3-Oxopropanoate => Acetyl-CoA. 3-Oxopropanoate + CoA + NAD+ <=> Acetyl-CoA + CO2 + NADH + H+ (R00705, EC 1.2.1.18, 1.2.1.27). Catalysed by malonate-semialdehyde dehydrogenase (acetylating) / methylmalonate-semialdehyde dehydrogenase: ALDH6A1 (105495810).
3-Oxopropanoate => Acetyl-CoA. 3-Oxopropanoate + CoA + NADP+ <=> Acetyl-CoA + CO2 + NADPH + H+ (R00706, EC 1.2.1.18). Catalysed by malonate-semialdehyde dehydrogenase (acetylating) / methylmalonate-semialdehyde dehydrogenase: ALDH6A1.
Glycerone phosphate => D-Glyceraldehyde 3-phosphate. D-Glyceraldehyde 3-phosphate <=> Glycerone phosphate (R01015, EC 5.3.1.1). Catalysed by triosephosphate isomerase (TIM): 105468453, 105468817, TPI1 (105484209).
myo-Inositol => D-Glucuronate. myo-Inositol + Oxygen <=> D-Glucuronate + H2O (R01184, EC 1.13.99.1). Catalysed by inositol oxygenase: MIOX (105489754).
myo-Inositol => 1-Phosphatidyl-D-myo-inositol. CDP-diacylglycerol + myo-Inositol <=> CMP + 1-Phosphatidyl-D-myo-inositol (R01802, EC 2.7.8.11). Catalysed by CDP-diacylglycerol--inositol 3-phosphatidyltransferase: CDIPT (105482900).
1-Phosphatidyl-D-myo-inositol => 1-Phosphatidyl-1D-myo-inositol 3-phosphate. ATP + 1-Phosphatidyl-D-myo-inositol <=> ADP + 1-Phosphatidyl-1D-myo-inositol 3-phosphate (R03362, EC 2.7.1.137, 2.7.1.154). Catalysed by phosphatidylinositol 3-kinase: PIK3C3 (105499299); phosphatidylinositol-4-phosphate 3-kinase: PIK3C2G (105481413), PIK3C2B (105484797), PIK3C2A (105486951).
1-Phosphatidyl-1D-myo-inositol 3-phosphate => 1-Phosphatidyl-D-myo-inositol. 1-Phosphatidyl-1D-myo-inositol 3-phosphate + H2O <=> 1-Phosphatidyl-D-myo-inositol + Orthophosphate (R03363, EC 3.1.3.64, 3.1.3.67). Catalysed by myotubularin: MTM1 (105495893); phosphatidylinositol-3,4,5-trisphosphate 3-phosphatase and dual-specificity protein phosphatase PTEN: PTEN (105480917).
Phosphatidylinositol-3,4,5-trisphosphate => 1-Phosphatidyl-D-myo-inositol 4,5-bisphosphate. Phosphatidylinositol-3,4,5-trisphosphate + H2O <=> 1-Phosphatidyl-D-myo-inositol 4,5-bisphosphate + Orthophosphate (R04513, EC 3.1.3.67). Catalysed by phosphatidylinositol-3,4,5-trisphosphate 3-phosphatase and dual-specificity protein phosphatase PTEN: PTEN.
1-Phosphatidyl-D-myo-inositol 4,5-bisphosphate => 1-Phosphatidyl-1D-myo-inositol 4-phosphate. 1-Phosphatidyl-D-myo-inositol 4,5-bisphosphate + H2O <=> 1-Phosphatidyl-1D-myo-inositol 4-phosphate + Orthophosphate (R04404, EC 3.1.3.36). Catalysed by inositol polyphosphate 5-phosphatase INPP5B/F: OCRL (105468456), INPP5B (105495220); inositol polyphosphate 5-phosphatase INPP5E: INPP5E (105471932); synaptojanin: SYNJ1 (105472717), SYNJ2 (105478739).
1-Phosphatidyl-1D-myo-inositol 4-phosphate => 1-Phosphatidyl-1D-myo-inositol 3,4-bisphosphate. ATP + 1-Phosphatidyl-1D-myo-inositol 4-phosphate <=> ADP + 1-Phosphatidyl-1D-myo-inositol 3,4-bisphosphate (R05795, EC 2.7.1.154). Catalysed by phosphatidylinositol-4-phosphate 3-kinase: PIK3C2G, PIK3C2B, PIK3C2A.
1-Phosphatidyl-1D-myo-inositol 3,4-bisphosphate => 1-Phosphatidyl-1D-myo-inositol 3-phosphate. 1-Phosphatidyl-1D-myo-inositol 3,4-bisphosphate + H2O <=> 1-Phosphatidyl-1D-myo-inositol 3-phosphate + Orthophosphate (R07299, EC 3.1.3.66). Catalysed by inositol polyphosphate-4-phosphatase: INPP4A, INPP4B.
1-Phosphatidyl-1D-myo-inositol 3-phosphate => 1-Phosphatidyl-1D-myo-inositol 3,5-bisphosphate. ATP + 1-Phosphatidyl-1D-myo-inositol 3-phosphate <=> ADP + 1-Phosphatidyl-1D-myo-inositol 3,5-bisphosphate (R05802, EC 2.7.1.150). Catalysed by 1-phosphatidylinositol-3-phosphate 5-kinase: PIKFYVE (105467990).
1-Phosphatidyl-1D-myo-inositol 3,5-bisphosphate => 1-Phosphatidyl-1D-myo-inositol 5-phosphate. 1-Phosphatidyl-1D-myo-inositol 3,5-bisphosphate + H2O <=> 1-Phosphatidyl-1D-myo-inositol 5-phosphate + Orthophosphate (R10928, EC 3.1.3.95). Catalysed by myotubularin: MTM1; myotubularin-related protein 1/2: MTMR2 (105484316), MTMR1 (105495894); myotubularin-related protein 3/4: MTMR4 (105476824), MTMR3 (105487246); myotubularin-related protein 6/7/8: MTMR7 (105463740), MTMR8 (105476709), MTMR6 (105490231); myotubularin-related protein 14: MTMR14 (105477663).
1-Phosphatidyl-1D-myo-inositol 5-phosphate => 1-Phosphatidyl-D-myo-inositol 4,5-bisphosphate. ATP + 1-Phosphatidyl-1D-myo-inositol 5-phosphate <=> ADP + 1-Phosphatidyl-D-myo-inositol 4,5-bisphosphate (R05803, EC 2.7.1.149). Catalysed by 1-phosphatidylinositol-5-phosphate 4-kinase: PIP4K2B (105472427), PIP4K2C (105474088), PIP4K2A (105480038).
1-Phosphatidyl-D-myo-inositol 4,5-bisphosphate => Phosphatidylinositol-3,4,5-trisphosphate. ATP + 1-Phosphatidyl-D-myo-inositol 4,5-bisphosphate <=> ADP + Phosphatidylinositol-3,4,5-trisphosphate (R04545, EC 2.7.1.153). Catalysed by phosphatidylinositol-4,5-bisphosphate 3-kinase catalytic subunit alpha/beta/delta: PIK3CB (105469947), PIK3CD (105478978), PIK3CA (105489973); phosphatidylinositol-4,5-bisphosphate 3-kinase catalytic subunit gamma: PIK3CG (105475319).
Phosphatidylinositol-3,4,5-trisphosphate => 1-Phosphatidyl-1D-myo-inositol 3,4-bisphosphate. Phosphatidylinositol-3,4,5-trisphosphate + H2O <=> 1-Phosphatidyl-1D-myo-inositol 3,4-bisphosphate + Orthophosphate (R09827, EC 3.1.3.36, 3.1.3.86). Catalysed by inositol polyphosphate 5-phosphatase INPP5B/F: OCRL, INPP5B; phosphatidylinositol-3,4,5-trisphosphate 5-phosphatase 1: INPP5D (105473898); phosphatidylinositol-3,4,5-trisphosphate 5-phosphatase 2: INPPL1 (105468700); inositol polyphosphate 5-phosphatase INPP5E: INPP5E; synaptojanin: SYNJ1, SYNJ2.
1-Phosphatidyl-1D-myo-inositol 3,5-bisphosphate => 1-Phosphatidyl-1D-myo-inositol 3-phosphate. 1-Phosphatidyl-1D-myo-inositol 3,5-bisphosphate + H2O <=> 1-Phosphatidyl-1D-myo-inositol 3-phosphate + Orthophosphate (R12124, EC 3.1.3.-). Catalysed by phosphatidylinositol 3,5-bisphosphate 5-phosphatase: FIG4 (105492057).
1-Phosphatidyl-1D-myo-inositol 4-phosphate => 1-Phosphatidyl-D-myo-inositol. 1-Phosphatidyl-1D-myo-inositol 4-phosphate + H2O <=> 1-Phosphatidyl-D-myo-inositol + Orthophosphate (R11680, EC 3.1.3.-). Catalysed by phosphatidylinositol 4-phosphatase: SACM1L (105480337); phosphatidylinositol 4-phosphatase: INPP5F (105467833).
D-myo-Inositol 1,4,5-trisphosphate => 1D-myo-Inositol 1,4-bisphosphate. D-myo-Inositol 1,4,5-trisphosphate + H2O <=> 1D-myo-Inositol 1,4-bisphosphate + Orthophosphate (R03394, EC 3.1.3.56). Catalysed by inositol polyphosphate 5-phosphatase INPP5A: INPP5A; inositol polyphosphate 5-phosphatase INPP5J/K: INPP5K, INPP5J.
1D-myo-Inositol 1,4-bisphosphate => myo-Inositol 4-phosphate. 1D-myo-Inositol 1,4-bisphosphate + H2O <=> myo-Inositol 4-phosphate + Orthophosphate (R03393, EC 3.1.3.57). Catalysed by inositol polyphosphate 1-phosphatase: INPP1.
myo-Inositol 4-phosphate => myo-Inositol. myo-Inositol 4-phosphate + H2O <=> myo-Inositol + Orthophosphate (R01186, EC 3.1.3.25). Catalysed by myo-inositol-1(or 4)-monophosphatase: IMPA2, IMPA1.
D-myo-Inositol 1,4,5-trisphosphate => 1D-myo-Inositol 1,4,5,6-tetrakisphosphate. ATP + D-myo-Inositol 1,4,5-trisphosphate <=> ADP + 1D-myo-Inositol 1,4,5,6-tetrakisphosphate (R05800, EC 2.7.1.151). Catalysed by inositol-polyphosphate multikinase: IPMK.
1D-myo-Inositol 1,4,5,6-tetrakisphosphate => 1D-myo-Inositol 1,3,4,5,6-pentakisphosphate. ATP + 1D-myo-Inositol 1,4,5,6-tetrakisphosphate <=> ADP + 1D-myo-Inositol 1,3,4,5,6-pentakisphosphate (R05801, EC 2.7.1.151). Catalysed by inositol-polyphosphate multikinase: IPMK.
1D-myo-Inositol 1,3,4,5-tetrakisphosphate => D-myo-Inositol 1,4,5-trisphosphate. 1D-myo-Inositol 1,3,4,5-tetrakisphosphate + H2O <=> D-myo-Inositol 1,4,5-trisphosphate + Orthophosphate (R03434, EC 3.1.3.62). Catalysed by multiple inositol-polyphosphate phosphatase / 2,3-bisphosphoglycerate 3-phosphatase: MINPP1 (105480955).
1D-myo-Inositol 1,3,4-trisphosphate => 1D-myo-Inositol 1,3,4,5-tetrakisphosphate. ATP + 1D-myo-Inositol 1,3,4-trisphosphate <=> ADP + 1D-myo-Inositol 1,3,4,5-tetrakisphosphate (R03428, EC 2.7.1.159). Catalysed by inositol-1,3,4-trisphosphate 5/6-kinase / inositol-tetrakisphosphate 1-kinase: ITPK1.
Phytic acid => 1-Diphosinositol pentakisphosphate. ATP + Phytic acid <=> ADP + 1-Diphosinositol pentakisphosphate (R05799, EC 2.7.4.24). Catalysed by inositol-hexakisphosphate/diphosphoinositol-pentakisphosphate 1-kinase: PPIP5K2 (105471070), PPIP5K1 (105493144).
1-Diphosinositol pentakisphosphate => 1D-myo-Inositol 1,5-bis(diphosphate) 2,3,4,6-tetrakisphosphate. ATP + 1-Diphosinositol pentakisphosphate <=> ADP + 1D-myo-Inositol 1,5-bis(diphosphate) 2,3,4,6-tetrakisphosphate (R10548, EC 2.7.4.21). Catalysed by inositol-hexakisphosphate 5-kinase: IP6K3 (105474472), IP6K2 (105480418), IP6K1 (105480454).
Phytic acid => 5-PP-InsP5. ATP + Phytic acid <=> ADP + 5-PP-InsP5 (R09087, EC 2.7.4.21). Catalysed by inositol-hexakisphosphate 5-kinase: IP6K3, IP6K2, IP6K1.
5-PP-InsP5 => 1D-myo-Inositol 1,5-bis(diphosphate) 2,3,4,6-tetrakisphosphate. ATP + 5-PP-InsP5 <=> ADP + 1D-myo-Inositol 1,5-bis(diphosphate) 2,3,4,6-tetrakisphosphate (R08964, EC 2.7.4.24). Catalysed by inositol-hexakisphosphate/diphosphoinositol-pentakisphosphate 1-kinase: PPIP5K2, PPIP5K1.
D-myo-Inositol 1,3-bisphosphate => Inositol 1-phosphate. D-myo-Inositol 1,3-bisphosphate + H2O <=> Inositol 1-phosphate + Orthophosphate (R03330, EC 3.1.3.64). Catalysed by myotubularin: MTM1.
1D-myo-Inositol 3,4,5,6-tetrakisphosphate <=> 1D-myo-Inositol 1,3,4,5,6-pentakisphosphate. ATP + 1D-myo-Inositol 3,4,5,6-tetrakisphosphate <=> ADP + 1D-myo-Inositol 1,3,4,5,6-pentakisphosphate (R03479, EC 2.7.1.134). Catalysed by inositol-1,3,4-trisphosphate 5/6-kinase / inositol-tetrakisphosphate 1-kinase: ITPK1.
D-Glucose 6-phosphate <=> 1D-myo-Inositol 3-phosphate (R07324, EC 5.5.1.4). Catalysed by myo-inositol-1-phosphate synthase: ISYNA1 (105486825).

Modules complete in this genome
Inositol phosphate metabolism, PI=> PIP2 => Ins(1,4,5)P3 => Ins(1,3,4,5)P4 (M00130)
Inositol phosphate metabolism, Ins(1,3,4,5)P4 => Ins(1,3,4)P3 => myo-inositol (M00131)
Inositol phosphate metabolism, Ins(1,3,4)P3 => phytate (M00132)
